FMN biosynthesis in Vasconcelosia minhoensis LEGE 07310

Class: Cofactor biosynthesis. Proteins placed by automatic annotation (unreviewed entries).

Sub-pathway: FMN from riboflavin (ATP route)
Step 1 of 1: riboflavin kinase (EC 2.7.1.26); FAD synthase (EC 2.7.7.2). Genes: IQ241_23525 (A0A8J7ASX1)
  riboflavin + ATP = FMN + ADP + H(+) [RHEA:14357]
  FMN + ATP + H(+) = FAD + diphosphate [RHEA:17237]
